A KEGG organism pathway
Organism: Rahnella sikkimica (Prokaryotes > Bacteria > Enterobacteria > Rahnella)
Genes are placed on KEGG's reference pathway by orthology. The organism may not use every step.

Reactions
* Malonyl-CoA + Acyl-carrier protein => Malonyl-[acyl-carrier protein]. Malonyl-CoA + Acyl-carrier protein <=> CoA + Malonyl-[acyl-carrier protein] (R01626, EC 2.3.1.39). Catalysed by [acyl-carrier-protein] S-malonyltransferase: BV494_09725, BV494_23075.
* Apo-[acyl-carrier protein] => Acyl-carrier protein. CoA + Apo-[acyl-carrier protein] <=> Adenosine 3',5'-bisphosphate + Acyl-carrier protein (R01625, EC 2.7.8.7). Catalysed by holo-[acyl-carrier protein] synthase: acpS (BV494_12210), BV494_23140.

Other genes on the map
* BV494_07625: acyl carrier protein [K02078]
* BV494_09715: acyl carrier protein [K02078]
* BV494_23125: acyl carrier protein [K02078]

This pathway is Mycolic acid biosynthesis - Rahnella sikkimica.
KEGG pathway rox00074
Class: Metabolism > Lipid metabolism

Mycolic acids are alpha-alkyl, beta-hydroxy long-chain fatty acids, which are essential components of the cell walls of mycobacteria and related bacteria such as Nocardia and Rhodococcus. The structures of mycolic acids are composed of a meromycolic chain and an alpha-branch. Functional groups and carbon chain lengths vary depending on the genus, species and strain levels of bacteria. Corynebacteria also synthesize mycolic acids, called corynomycolic acids, which are shorter and less modified than mycobacterial mycolic acids. In mycobacteria, the biosynthetic pathway starts with de novo synthesis and elongation of fatty acids by FAS I and FAS II, respectively. FAS II products undergo further elongation, desaturation and modification to produce meromycolic acids, while carboxylation of very-long-chain acyl-CoA further elongated by FAS I yields carboxyacyl-CoA (alpha-branch). Mycolic beta-ketoester formed by condensation of the activated meromycolic chain and the carboxylated acyl chain, upon reduction, leads to the mature mycolate, TMM (trehalose monomycolate). Mycolyltransferase (Ag85) then catalyzes the transfer of a mycolate from TMM to the cell wall arabinogalactan and to other TMMs to form mAGP and TDM (trehalose dimycolate), respectively.
